Organism: Pontibacter korlensis X14-1T, genome GCF_000973725.1 (Bacteroidota); 15 of 20 orthologous groups of one pathway present.

- PurF, Glutamine phosphoribosylpyrophosphate amidotransferase (COG0034; EC 2.4.2.14): PKOR_RS11485 (WP_046310878.1, 631 aa)
  5-phospho-beta-D-ribosylamine + L-glutamate + diphosphate = 5-phospho-alpha-D-ribose 1-diphosphate + L-glutamine + H2O
- PurD, Phosphoribosylamine-glycine ligase (COG0151; EC 6.3.4.13): PKOR_RS09230 (WP_046310299.1, 429 aa)
  5-phospho-beta-D-ribosylamine + glycine + ATP = N(1)-(5-phospho-beta-D-ribosyl)glycinamide + ADP + phosphate + H(+)
- PurN, Folate-dependent phosphoribosylglycinamide formyltransferase (COG0299; EC 2.1.2.2): PKOR_RS07715 (WP_046310047.1, 197 aa)
  N(1)-(5-phospho-beta-D-ribosyl)glycinamide + (6R)-10-formyltetrahydrofolate = N(2)-formyl-N(1)-(5-phospho-beta-D-ribosyl)glycinamide + (6S)-5,6,7,8-tetrahydrofolate + H(+)
- PurL1, Phosphoribosylformylglycinamidine (FGAM) synthase, synthetase domain (COG0046; EC 6.3.5.3): PKOR_RS14515 (WP_046311661.1, 1227 aa)
  N(2)-formyl-N(1)-(5-phospho-beta-D-ribosyl)glycinamide + L-glutamine + ATP + H2O = 2-formamido-N(1)-(5-O-phospho-beta-D-ribosyl)acetamidine + L-glutamate + ADP + phosphate + H(+)
- PurL2, Phosphoribosylformylglycinamidine (FGAM) synthase, glutamine amidotransferase domain (COG0047; EC 6.3.5.3): PKOR_RS14515 (WP_046311661.1, 1227 aa)
  N(2)-formyl-N(1)-(5-phospho-beta-D-ribosyl)glycinamide + L-glutamine + ATP + H2O = 2-formamido-N(1)-(5-O-phospho-beta-D-ribosyl)acetamidine + L-glutamate + ADP + phosphate + H(+)
- PurM, Phosphoribosylaminoimidazole (AIR) synthetase (COG0150; EC 6.3.3.1): PKOR_RS06765 (WP_046309880.1, 389 aa)
  2-formamido-N(1)-(5-O-phospho-beta-D-ribosyl)acetamidine + ATP = 5-amino-1-(5-phospho-beta-D-ribosyl)imidazole + ADP + phosphate + H(+)
- PurK, Phosphoribosylaminoimidazole carboxylase (NCAIR synthetase) (COG0026; EC 6.3.4.18): PKOR_RS01045 (WP_046308691.1, 376 aa)
  5-amino-1-(5-phospho-beta-D-ribosyl)imidazole + hydrogencarbonate + ATP = 5-carboxyamino-1-(5-phospho-D-ribosyl)imidazole + ADP + phosphate + 2 H(+)
- PurE, Phosphoribosylcarboxyaminoimidazole (NCAIR) mutase (COG0041; EC 5.4.99.18): PKOR_RS01040 (WP_046308690.1, 175 aa)
  5-carboxyamino-1-(5-phospho-D-ribosyl)imidazole + H(+) = 5-amino-1-(5-phospho-D-ribosyl)imidazole-4-carboxylate
- PurC, Phosphoribosylaminoimidazole-succinocarboxamide (SAICAR) synthase (COG0152; EC 6.3.2.6): PKOR_RS21625 (WP_046314751.1, 315 aa)
  5-amino-1-(5-phospho-D-ribosyl)imidazole-4-carboxylate + L-aspartate + ATP = (2S)-2-[5-amino-1-(5-phospho-beta-D-ribosyl)imidazole-4-carboxamido]succinate + ADP + phosphate + 2 H(+)
- PurB, Adenylosuccinate lyase (COG0015; EC 4.3.2.2): PKOR_RS11250 (WP_046310818.1, 450 aa)
  (1) N(6)-(1,2-dicarboxyethyl)-AMP = fumarate + AMP. (2) (2S)-2-[5-amino-1-(5-phospho-beta-D-ribosyl)imidazole-4-carboxamido]succinate = 5-amino-1-(5-phospho-beta-D-ribosyl)imidazole-4-carboxamide + fumarate
- PurH, Phosphoribosylaminoimidazolecarboxamide formyltransferase (AICAR transformylase) (COG0138; EC 2.1.2.3): PKOR_RS07710 (WP_046310046.1, 507 aa)
  (6R)-10-formyltetrahydrofolate + 5-amino-1-(5-phospho-beta-D-ribosyl)imidazole-4-carboxamide = 5-formamido-1-(5-phospho-D-ribosyl)imidazole-4-carboxamide + (6S)-5,6,7,8-tetrahydrofolate
- PurA, Adenylosuccinate synthase (COG0104; EC 6.3.4.4): PKOR_RS11160 (WP_046310801.1, 427 aa)
  IMP + L-aspartate + GTP = N(6)-(1,2-dicarboxyethyl)-AMP + GDP + phosphate + 2 H(+)
- GuaB, IMP dehydrogenase/GMP reductase (COG0516; EC 1.1.1.205): PKOR_RS08865 (WP_046310237.1, 489 aa)
  IMP + NAD(+) + H2O = XMP + NADH + H(+)
- GuaA1, GMP synthase, glutamine amidotransferase domain (COG0518; EC 6.3.5.2): PKOR_RS19620 (WP_046312933.1, 509 aa)
  XMP + L-glutamine + ATP + H2O = GMP + L-glutamate + AMP + diphosphate + 2 H(+)
- GuaA2, GMP synthase, PP-ATPase domain/subunit (COG0519; EC 6.3.5.2): PKOR_RS19620 (WP_046312933.1, 509 aa)
  XMP + L-glutamine + ATP + H2O = GMP + L-glutamate + AMP + diphosphate + 2 H(+)
Not found in this genome: PurT (COG0027), PurU (COG0788), PurS (COG1828), PurP (COG1759), PurO (COG3363)

Pathway or system: Purine biosynthesis.
